Gut microbiome atlas model msp_1677: Lysine biosynthesis
Organism: unclassified Clostridium (metagenomic species pangenome msp_1677)
14 reactions.
The model file names no subsystems; reactions are grouped by the subsystem or pathway that their identifiers have in BiGG, VMH, KEGG or MetaCyc, so a group may be only a fragment of its pathway.

reaction | equation | compartment | EC | gene rule | PMID
2-Hydroxybutane-1,2,4-tricarboxylate 2-oxoglutarate-lyase | H2O + Acetyl-CoA + 2-Oxoglutarate -> CoA + H+ + Homocitrate | cytosol | 2.3.3.14, 4.1.3.21 | - | -
L-2-Aminoadipate:2-oxoglutarate aminotransferase | 2-Oxoglutarate + L-2-Aminoadipate <-> L-Glutamate + 2-Oxoadipate | cytosol | 2.6.1.39 | - | -
Acetyl-L,L-diaminopimelate aminotransferase | 2-Oxoglutarate + N-acetyl-LL-2,6-diaminopimelate <-> L-Glutamate + L-2-Acetamido-6-oxopimelate | cytosol | 2.6.1.- | - | -
N-Succinyl-L-2,6-diaminoheptanedioate:2-ocoglytarate | 2-Oxoglutarate + N-Succinyl-L-2,6-diaminopimelate <-> L-Glutamate + N-Succinyl-L-2-amino-6-oxopimelate | cytosol | 2.6.1.17 | - | -
Acetyl-CoA:L-2,3,4,5-tetrahydrodipicolinate N2-acetyltransferase | H2O + Acetyl-CoA + tetrahydrodipicolinate <-> CoA + L-2-Acetamido-6-oxopimelate | cytosol | 2.3.1.89 | - | -
N6-Acetyl-LL-2,6-diaminoheptanedioate amidohydrolase | H2O + N-acetyl-LL-2,6-diaminopimelate -> Acetate + LL-2,6-Diaminopimelate | cytosol | 3.5.1.47 | - | -
N-Succinyl-LL-2,6-diaminoheptanedioate amidohydrolase | H2O + N-Succinyl-L-2,6-diaminopimelate <-> Succinate + LL-2,6-Diaminopimelate | cytosol | 3.5.1.18 | - | -
LL-2,6-Diaminoheptanedioate 2-epimerase | LL-2,6-Diaminopimelate <-> meso-2,6-Diaminopimelate | cytosol | 5.1.1.7 | - | -
meso-2,6-Diaminoheptanedioate carboxy-lyase | H+ + meso-2,6-Diaminopimelate -> CO2 + L-Lysine | cytosol | 4.1.1.20 | - | -
N6-(L-1,3-Dicarboxypropyl)-L-lysine:NAD+ oxidoreductase | NADH + 2-Oxoglutarate + L-Lysine + H+ -> H2O + NAD + Saccharopine | cytosol | 1.5.1.7 | - | -
UDP-N-acetylmuramoyl-L-alanyl-D-glutamate:meso-2,6- | ATP + meso-2,6-Diaminopimelate + UDP-N-acetylmuramoyl-L-alanyl-D-glutamate -> ADP + Phosphate + H+ + UDP-N-acetylmuramoyl-L-alanyl-D-gamma-glutamyl-meso-2-6-diaminopimelate | cytosol | 6.3.2.13 | - | -
UDP-N-acetylmuramoyl-L-alanyl-D-glutamyl-meso-2,6- | ATP + Ala-Ala + UDP-N-acetylmuramoyl-L-alanyl-D-gamma-glutamyl-meso-2-6-diaminopimelate -> ADP + Phosphate + H+ + UDP-N-acetylmuramoyl-L-alanyl-D-glutamyl-6-carboxy-L-lysyl-D-alanyl- D-alanine | cytosol | 6.3.2.10, 6.3.2.15 | - | -
2,3,4,5-Tetrahydrodipicolinate:NAD+ oxidoreductase | NAD + tetrahydrodipicolinate <-> NADH + H+ + Dihydrodipicolinate | cytosol | 1.3.1.26 | - | -
2,3,4,5-Tetrahydrodipicolinate:NADP+ oxidoreductase | NADP + tetrahydrodipicolinate <-> NADPH + H+ + Dihydrodipicolinate | cytosol | 1.3.1.26 | - | -